Non-homologous end-joining - Peterkaempfera bronchialis
KEGG pathway stri03450
Organism: Peterkaempfera bronchialis (Prokaryotes > Bacteria > Actinomycetota > Peterkaempfera)
The steps and any description are KEGG's general ones. This genome's genes are matched to them by orthology.
Class: Genetic Information Processing > Replication and repair

[Genes]
* C7M71_003395: Ku protein [K10979]
* C7M71_003400: ATP-dependent DNA ligase [K01971; EC 6.5.1.1]
* C7M71_003405: hypothetical protein [K01971; EC 6.5.1.1]
